One subsystem of KBase model GCF_000017505.1, a genome-scale metabolic model of Anaeromyxobacter sp. Fw109-5: 22 reactions and 23 genes.
The model file names no subsystems; reactions are grouped by the subsystem or pathway that their identifiers have in BiGG, VMH, KEGG or MetaCyc, so a group may be only a fragment of its pathway.

- ATP + Propionyl-CoA + H2CO3 -> ADP + Phosphate + H+ + D-methylmalonyl-CoA in the cytosol. Propanoyl-CoA:carbon-dioxide ligase (ADP-forming) (EC 6.4.1.3), encoded by ANAE109_RS21005 or ANAE109_RS21010.
- L-methylmalonyl-CoA <-> D-methylmalonyl-CoA in the cytosol. Methylmalonyl-CoA epimerase (EC 5.1.99.1), encoded by ANAE109_RS01775.
- NAD + 2-methyl-3-hydroxy-butyryl-CoA <-> NADH + H+ + 2-Methylacetoacetyl-CoA in the cytosol. (2S,3S)-3-hydroxy-2-methylbutanoyl-CoA:NAD+ oxidoreductase (EC 1.1.1.178, 1.1.1.35), encoded by ANAE109_RS14750 and ANAE109_RS21365.
- Acetyl-CoA + Propionyl-CoA <-> CoA + 2-Methylacetoacetyl-CoA in the cytosol. acetyl-CoA:propanoyl-CoA 2-C-acetyltransferase (EC 2.3.1.16, 2.3.1.9), encoded by ANAE109_RS14745 and ANAE109_RS00335.
- Dihydrolipoamide + Isobutyryl-CoA <-> CoA + S-(2-Methylpropionyl)-dihydrolipoamide in the cytosol. 2-methylpropanoyl-CoA:enzyme N6-(dihydrolipoyl)lysine S-(2-methylpropanoyl)transferase (EC 2.3.1.168), encoded by ANAE109_RS10160.
- Lipoamide + 2-Methyl-1-hydroxypropyl-TPP <-> TPP + S-(2-Methylpropionyl)-dihydrolipoamide in the cytosol. rxn07431 (EC 1.2.4.4), encoded by ANAE109_RS10155 and ANAE109_RS10150.
- TPP + H+ + 3MOP -> CO2 + 2-Methyl-1-hydroxybutyl-TPP in the cytosol. rxn07434 (EC 1.2.4.4), encoded by ANAE109_RS10155 and ANAE109_RS10150.
- Lipoamide + 2-Methyl-1-hydroxybutyl-TPP <-> TPP + S-(2-Methylbutanoyl)-dihydrolipoamide-E in the cytosol. rxn07435 (EC 1.2.4.4), encoded by ANAE109_RS10155 and ANAE109_RS10150.
- Lipoamide + 3-Methyl-1-hydroxybutyl-TPP <-> TPP + S-(3-Methylbutanoyl)-dihydrolipoamide-E in the cytosol. rxn07433 (EC 1.2.4.4), encoded by ANAE109_RS10155 and ANAE109_RS10150.
- TPP + H+ + 3-Methyl-2-oxobutanoate -> CO2 + 2-Methyl-1-hydroxypropyl-TPP in the cytosol. rxn07430 (EC 1.2.4.4), encoded by ANAE109_RS10155 and ANAE109_RS10150.
- TPP + H+ + 4MOP -> CO2 + 3-Methyl-1-hydroxybutyl-TPP in the cytosol. rxn07432 (EC 1.2.4.4), encoded by ANAE109_RS10155 and ANAE109_RS10150.
- Dihydrolipoamide + Isovaleryl-CoA <-> CoA + S-(3-Methylbutanoyl)-dihydrolipoamide-E in the cytosol. 3-methylbutanoyl-CoA:enzyme N6-(dihydrolipoyl)lysine S-(3-methylbutanoyl)transferase (EC 2.3.1.168), encoded by ANAE109_RS10160.
- Dihydrolipoamide + 2-Methylbutyryl-CoA <-> CoA + S-(2-Methylbutanoyl)-dihydrolipoamide-E in the cytosol. (S)-2-methylbutanoyl-CoA:enzyme N6-(dihydrolipoyl)lysine S-(2-methylbutanoyl)transferase (EC 2.3.1.168), encoded by ANAE109_RS10160.
- HMG-CoA <-> H2O + 3-Methylglutaconyl-CoA in the cytosol. (S)-3-Hydroxy-3-methylglutaryl-CoA hydro-lyase (trans-3-methylglutaconyl-CoA-forming) (EC 4.2.1.18), encoded by ANAE109_RS11035.
- ATP + H2CO3 + Dimethylacryloyl-CoA <-> ADP + Phosphate + H+ + 3-Methylglutaconyl-CoA in the cytosol. 3-Methylcrotonoyl-CoA:carbon-dioxide ligase (ADP-forming) (EC 6.4.1.4), encoded by (ANAE109_RS01425 and ANAE109_RS14920) or ANAE109_RS11030.
- 2-Oxoglutarate + L-Isoleucine <-> L-Glutamate + 3MOP in the cytosol. L-Isoleucine:2-oxoglutarate aminotransferase (EC 2.6.1.42), encoded by ANAE109_RS05610 and ANAE109_RS13520.
- 2-Oxoglutarate + L-Valine <-> L-Glutamate + 3-Methyl-2-oxobutanoate in the cytosol. L-Valine:2-oxoglutarate aminotransferase (EC 2.6.1.42, 2.6.1.6), encoded by ANAE109_RS05610 and ANAE109_RS13520.
- 2-Oxoglutarate + L-Leucine <-> L-Glutamate + 4MOP in the cytosol. L-Leucine:2-oxoglutarate aminotransferase (EC 2.6.1.42, 2.6.1.6, 2.6.1.67), encoded by ANAE109_RS05610 and ANAE109_RS13520.
- H2O + Methacrylyl-CoA <-> (S)-3-Hydroxyisobutyryl-CoA in the cytosol. (S)-3-Hydroxyisobutyryl-CoA hydro-lyase (EC 4.2.1.17), encoded by ANAE109_RS10885 and ANAE109_RS21275 and ANAE109_RS21365.
- 2-methyl-3-hydroxy-butyryl-CoA <-> H2O + Tiglyl-CoA in the cytosol. (2S,3S)-3-Hydroxy-2-methylbutanoyl-CoA hydro-liase (EC 4.2.1.17), encoded by (ANAE109_RS10885 and ANAE109_RS21275 and ANAE109_RS21365) or ANAE109_RS14750.
- FADH2 + Tiglyl-CoA -> FAD + H+ + 2-Methylbutyryl-CoA in the cytosol. Branched-chain acyl-CoA dehydrogenase (EC 1.3.99.12), encoded by ANAE109_RS05990 and ANAE109_RS15380.
- L-methylmalonyl-CoA <-> Succinyl-CoA in the cytosol. (R)-Methylmalonyl-CoA CoA-carbonylmutase (EC 5.4.99.2), encoded by ANAE109_RS01435 and ANAE109_RS16285 and ANAE109_RS10125.

Genes: ANAE109_RS10155, ANAE109_RS10150, ANAE109_RS05990, ANAE109_RS15380, ANAE109_RS21005, ANAE109_RS21010, ANAE109_RS14750, ANAE109_RS21365, ANAE109_RS10160, ANAE109_RS11035, ANAE109_RS05610, ANAE109_RS13520, ANAE109_RS10885, ANAE109_RS21275, ANAE109_RS01775, ANAE109_RS01435, ANAE109_RS16285, ANAE109_RS10125, ANAE109_RS01425, ANAE109_RS14920, ANAE109_RS11030, ANAE109_RS14745, ANAE109_RS00335

Subsystem: Valine, leucine and isoleucine degradation